MapMan bin: Cell cycle organisation > cytokinesis > preprophase microtubule organization > microtubule-associated protein (MOR1)
Species: Capsicum annuum
Database: MapMan bin assignment (PLAZA 5.0)
Identifier: 13.4.1.1
Parent bin: Cell cycle organisation > cytokinesis > preprophase microtubule organization

Genes assigned to this bin (1):
- CAN.G1627.24
